One subsystem of EMBL GEMs Magnetospirillum moscoviense BB 1, a genome-scale metabolic model of Magnetospirillum moscoviense BB 1: 29 reactions and 23 genes.
The model file names no subsystems; reactions are grouped by the subsystem or pathway that their identifiers have in BiGG, VMH, KEGG or MetaCyc, so a group may be only a fragment of its pathway.

1. Acetylornithine deacetylase, EC 3.5.1.16
   N2-Acetyl-L-ornithine + H2O -> Acetate + Ornithine  (cytosol)
   Genes: WP_068503657.1

2. Ornithine carbamoyltransferase, EC 2.1.3.3
   Carbamoyl phosphate + Ornithine <-> L-Citrulline + H+ + Phosphate  (cytosol)
   Genes: WP_068497336.1

3. Argininosuccinate synthase, EC 6.3.4.5
   L-Aspartate + ATP + L-Citrulline -> AMP + N(omega)-(L-Arginino)succinate + H+ + Diphosphate  (cytosol)
   Genes: WP_068497487.1 or WP_068499803.1

4. Argininosuccinate lyase, EC 4.3.2.1
   N(omega)-(L-Arginino)succinate <-> L-Arginine + Fumarate  (cytosol)
   Genes: WP_068496732.1

5. Ornithine Decarboxylase, EC 4.1.1.17
   H+ + Ornithine -> CO2 + Putrescine  (cytosol)
   Genes: WP_068499263.1 or WP_068504077.1

6. Putrescine Transaminase, EC 2.6.1.82
   2-Oxoglutarate + Putrescine -> 4-Aminobutanal + L-Glutamate  (cytosol)

7. Aminobutyraldehyde dehydrogenase, EC 1.2.1.3
   4-Aminobutanal + H2O + NAD+ -> 4-Aminobutanoate + 2 H+ + NADH  (cytosol)
   Genes: WP_068500389.1

8. 4-aminobutyrate transaminase, EC 2.6.1.19
   4-Aminobutanoate + 2-Oxoglutarate -> L-Glutamate + Succinic semialdehyde  (cytosol)
   Genes: WP_082910828.1

9. N-acetylglutamate synthase, EC 2.3.1.1
   Acetyl-CoA + L-Glutamate -> N-Acetyl-L-glutamate + CoA + H+  (cytosol)
   Genes: WP_068504798.1

10. Acetylglutamate kinase, EC 2.7.2.8
   N-Acetyl-L-glutamate + ATP -> N-Acetyl-L-glutamyl 5-phosphate + ADP  (cytosol)
   Genes: WP_068503384.1

11. N-acetyl-g-glutamyl-phosphate reductase, EC 1.2.1.38
   N-Acetyl-L-glutamate 5-semialdehyde + NADP+ + Phosphate <-> N-Acetyl-L-glutamyl 5-phosphate + H+ + NADPH  (cytosol)

12. Acetylornithine transaminase, EC 2.6.1.11
   N2-Acetyl-L-ornithine + 2-Oxoglutarate <-> N-Acetyl-L-glutamate 5-semialdehyde + L-Glutamate  (cytosol)
   Genes: WP_082910654.1

13. N-acetylornithine deacetylase
   N-Acetyl-L-glutamate 5-semialdehyde + H2O -> Acetate + L-Glutamate 5-semialdehyde  (cytosol)
   Genes: WP_068503657.1

14. L-glutamate 5-semialdehyde dehydratase (spontaneous)
   L-Glutamate 5-semialdehyde -> 1-Pyrroline-5-carboxylate + H+ + H2O  (cytosol)
   Genes: none (spontaneous)

15. 1-pyrroline-5-carboxylate dehydrogenase, EC 1.5.1.12
   1-Pyrroline-5-carboxylate + 2 H2O + NAD+ -> L-Glutamate + H+ + NADH  (cytosol)
   Genes: WP_068503690.1

16. Glutamate 5-kinase, EC 2.7.2.11
   ATP + L-Glutamate -> ADP + L-Glutamate 5-phosphate  (cytosol)
   Genes: WP_068496633.1

17. Glutamate-5-semialdehyde dehydrogenase, EC 1.2.1.41
   L-Glutamate 5-phosphate + H+ + NADPH -> L-Glutamate 5-semialdehyde + NADP+ + Phosphate  (cytosol)
   Genes: WP_068496630.1

18. 2-keto-4-methylthiobutyrate transamination, EC 2.6.1.5, 2.6.1.57
   L-Glutamate + 2-keto-4-methylthiobutyrate -> 2-Oxoglutarate + L-Methionine  (cytosol)

19. Pyrroline-5-carboxylate reductase, EC 1.5.1.2
   1-Pyrroline-5-carboxylate + 2 H+ + NADPH -> NADP+ + L-Proline  (cytosol)
   Genes: WP_068498845.1

20. Proline dehydrogenase, EC 1.5.99.8
   FAD + L-Proline -> 1-Pyrroline-5-carboxylate + FADH2 + H+  (cytosol)
   Genes: WP_068503690.1

21. Succinate-semialdehyde dehydrogenase (NAD), EC 1.2.1.24
   H2O + NAD+ + Succinic semialdehyde -> 2 H+ + NADH + Succinate  (cytosol)
   Genes: WP_068499277.1 or WP_068500389.1

22. Succinate-semialdehyde dehydrogenase (NADP), EC 1.2.1.79
   H2O + NADP+ + Succinic semialdehyde -> 2 H+ + NADPH + Succinate  (cytosol)
   Genes: WP_068499277.1 or WP_068500389.1

23. Spermidine synthase, EC 2.5.1.16
   S-Adenosylmethioninamine + Putrescine -> 5-Methylthioadenosine + H+ + Spermidine  (cytosol)
   Genes: WP_068503866.1

24. 5  methylthioadenosine phosphorylase, EC 2.4.2.28
   5-Methylthioadenosine + Phosphate -> Adenine + 5-Methylthio-5-deoxy-D-ribose 1-phosphate  (cytosol)
   Genes: WP_068504116.1

25. 5-methylthioribose-1-phosphate isomerase, EC 5.3.1.23
   5-Methylthio-5-deoxy-D-ribose 1-phosphate <-> 5-Methylthio-5-deoxy-D-ribulose 1-phosphate  (cytosol)
   Genes: WP_068504850.1

26. 5-Methylthio-5-deoxy-D-ribulose 1-phosphate dehydratase, EC 4.2.1.109
   5-Methylthio-5-deoxy-D-ribulose 1-phosphate -> H2O + 2,3-diketo-5-methylthio-1-phosphopentane  (cytosol)

27. 2,3-diketo-5-methylthio-1-phosphopentane degradation reaction
   3 H2O + 2 NAD+ + 2,3-diketo-5-methylthio-1-phosphopentane -> Formate + 4 H+ + 2 NADH + Phosphate + 2-keto-4-methylthiobutyrate  (cytosol)

28. Adenosylmethionine decarboxylase, EC 4.1.1.50
   S-Adenosyl-L-methionine + H+ -> S-Adenosylmethioninamine + CO2  (cytosol)
   Genes: WP_068503864.1

29. Carbamoyl-phosphate synthase (glutamine-hydrolysing), EC 6.3.5.5
   2 ATP + L-Glutamine + H2O + Bicarbonate -> 2 ADP + Carbamoyl phosphate + L-Glutamate + 2 H+ + Phosphate  (cytosol)
   Genes: WP_068498728.1 or WP_068498730.1 or (WP_068498728.1 and WP_068498730.1)

Subsystem: Arginine and proline metabolism